CA1P biosynthesis

Organism: Zostera marina
Source: ZmarinaCyc enzyme list, placed on PMN pathways by enzyme name (computationally predicted pathway/genome database)

Identifier: PWYQT-4433
Synonyms: 2-carboxy-D-arabinitol 1-phosphate biosynthesis
Pathway class: Sugar Derivative Biosynthesis

Summary (from the reference record of this pathway):
General Information: 2-carboxy-D-arabinitol 1-phosphate (CA1P) limits photosynthetic CO2 assimilation at low light because it is a potent, naturally occurring inhibitor of Rubisco (ribulose-1,5-bisphosphate carboxylase/oxygenase; see Calvin-Benson-Bassham cycle). Indeed, Rubisco is only active when an essential lysine residue within the large subunit is carbamylated with CO2 followed by coordination of Mg2+ to form a ternary complex at the catalytic site [PMID 11848907]. CA1P is a naturally occurring analogue of the transition-state of the carboxylase reaction. Its tight binding to the active site of carbamylated Rubisco inhibits the enzyme's catalytic activity [PMID 16593807]. CA1P is important in the diurnal regulation of photosynthesis, particularly during periods of low irradiance or darkness. On transition from dark to light, Rubisco activase promotes the release of CA1P from the catalytic site of Rubisco, and free CA1P is rendered noninhibitory by the action of a light-activated CA1P-phosphatase. CA1P has been shown to be synthesized in a variety of plant species including Arabidopsis thaliana [PMID 16668153] but its biosynthetic pathway has only been determined by radiotracer experiments [PMID 16669073, 11917127] and no enzymes of this biosynthetic process have been characterized.

Reactions in order:
1. β-D-fructofuranose 1,6-bisphosphate => hamamelose-2^1,5-bisphosphate (RXNQT-4146)
   no enzyme is linked to this step in the database
2. hamamelose-2^1,5-bisphosphate + 2 H2O => hamamelose + 2 phosphate (RXNQT-4147)
   no enzyme is linked to this step in the database
3. hamamelose => 2-carboxy-D-arabinitol (RXNQT-4148)
   no enzyme is linked to this step in the database
4. H2O + 2-carboxy-D-arabinitol 1-phosphate => phosphate + 2-carboxy-D-arabinitol (EC 3.1.3.63; 2-CARBOXY-D-ARABINITOL-1-PHOSPHATASE-RXN)
   enzyme: 2-carboxy-D-arabinitol-1-phosphatase, encoded by Zosma01g19970

Genes (1): Zosma01g19970
